TGFBR3 regulates FGF2 signaling

Organism: Sus scrofa
Source: Reactome R-SSC-9839397

Inferred computationally, by protein orthology, from the curated human pathway; names of forms and residue numbers follow that pathway's proteins.

Part of: Signaling by TGFBR3

References, PMID: 1556106, 24216509

Steps in order:

(1) TGFBR3 binding to FGF2
Reaction: FGF2(143-288) [extracellular region] + TGFBR3 [plasma membrane] -> FGF2:TGFBR3 [plasma membrane]
Where:
  FGF2:TGFBR3 = complex of FGF2(143-288), TGFBR3
References, PMID: 1556106, 24216509
Follows, from another pathway: TGFBR3 translocation to plasma membrane (in TGFBR3 PTM regulation)
Next: step 2

(2) FGF2:TGFBR3 binding to GIPC1
Reaction: GIPC1 [cytoplasm] + FGF2:TGFBR3 [plasma membrane] -> FGF2:TGFBR3:GIPC1 [plasma membrane]
Where:
  FGF2:TGFBR3:GIPC1 = complex of GIPC1, FGF2:TGFBR3
References, PMID: 24216509, 21871877

Participating genes (3): FGF2, GIPC1, TGFBR3